Organism: Parahaemophilus pittmaniae. Proteins placed by automatic annotation (unreviewed entries).

Sub-pathway: GMP from guanine
Step 1 of 1: hypoxanthine phosphoribosyltransferase (EC 2.4.2.8); xanthine phosphoribosyltransferase (EC 2.4.2.22). Genes: gpt (NCTC13335_00646, A0A377IXG3)
  GMP + diphosphate = guanine + 5-phospho-alpha-D-ribose 1-diphosphate [RHEA:25424]
  IMP + diphosphate = hypoxanthine + 5-phospho-alpha-D-ribose 1-diphosphate [RHEA:17973]
  XMP + diphosphate = xanthine + 5-phospho-alpha-D-ribose 1-diphosphate [RHEA:10800]

Pathway: GMP biosynthesis via salvage pathway (purine metabolism) in Parahaemophilus pittmaniae.
